# Enzyme classification > EC_4 lyases > EC_4.3 carbon-nitrogen lyase

Organism: Cenchrus purpureus
Source: MapMan bin assignment (PLAZA 5.0)

Genes assigned to this bin (79):
- GWHGAORA001881
- GWHGAORA002090
- GWHGAORA004876
- GWHGAORA005532
- GWHGAORA007313
- GWHGAORA007314
- GWHGAORA007315
- GWHGAORA007316
- GWHGAORA008260
- GWHGAORA008261
- GWHGAORA010586
- GWHGAORA010635
- GWHGAORA013231
- GWHGAORA013233
- GWHGAORA013235
- GWHGAORA013237
- GWHGAORA013255
- GWHGAORA013257
- GWHGAORA013258
- GWHGAORA013279
- GWHGAORA019649
- GWHGAORA021562
- GWHGAORA025373
- GWHGAORA025525
- GWHGAORA025536
- GWHGAORA026040
- GWHGAORA027031
- GWHGAORA027248
- GWHGAORA027478
- GWHGAORA027510
- GWHGAORA027534
- GWHGAORA027640
- GWHGAORA027832
- GWHGAORA028205
- GWHGAORA028206
- GWHGAORA028215
- GWHGAORA029326
- GWHGAORA029334
- GWHGAORA029525
- GWHGAORA029574
- GWHGAORA030741
- GWHGAORA033111
- GWHGAORA035719
- GWHGAORA035725
- GWHGAORA035766
- GWHGAORA035768
- GWHGAORA035769
- GWHGAORA035771
- GWHGAORA035772
- GWHGAORA036468
- GWHGAORA036781
- GWHGAORA040466
- GWHGAORA042947
- GWHGAORA045624
- GWHGAORA048085
- GWHGAORA049538
- GWHGAORA049539
- GWHGAORA050138
- GWHGAORA050907
- GWHGAORA052949
- GWHGAORA052951
- GWHGAORA054690
- GWHGAORA055381
- GWHGAORA055922
- GWHGAORA055939
- GWHGAORA055941
- GWHGAORA055961
- GWHGAORA057147
- GWHGAORA057149
- GWHGAORA057155
- GWHGAORA057156
- GWHGAORA059904
- GWHGAORA061034
- GWHGAORA061048
- GWHGAORA062972
- GWHGAORA063780
- GWHGAORA063781
- GWHGAORA064008
- GWHGAORA064009

Identifier: 50.4.3
Parent bin: Enzyme classification > EC_4 lyases
